Glyoxylate Metabolism in Friedmanniella flava CGMCC 4 6856
Subsystem of EMBL GEMs Friedmanniella flava CGMCC 4 6856, a genome-scale metabolic model of Friedmanniella flava CGMCC 4 6856. It holds 3 reactions and 4 genes.
The model file names no subsystems; reactions are grouped by the subsystem or pathway that their identifiers have in BiGG, VMH, KEGG or MetaCyc, so a group may be only a fragment of its pathway.

1. Glycerate kinase, EC 2.7.1.31
   ATP + (R)-Glycerate -> 3-Phospho-D-glycerate + ADP + H+  (cytosol)
   Genes: WP_091182804.1 or WP_091183425.1

2. Glycolate dehydrogenase (NAD), EC 1.1.1.79
   Glyoxylate + H+ + NADH -> Glycolate + NAD+  (cytosol)
   Genes: WP_091177971.1 or WP_091186633.1

3. Glycolate dehydrogenase (NADP), EC 1.1.1.79
   Glyoxylate + H+ + NADPH -> Glycolate + NADP+  (cytosol)
   Genes: WP_091186633.1